L-proline degradation into L-glutamate in Palleronia sediminis

Class: Amino-acid degradation. Proteins placed by automatic annotation (unreviewed entries).

Sub-pathway: L-glutamate from L-proline
Step 2 of 2: L-glutamate gamma-semialdehyde dehydrogenase (EC 1.2.1.88); proline dehydrogenase (EC 1.5.5.2). Genes: putA (E2L08_02185, A0A4V3BAV7)
  L-glutamate 5-semialdehyde + NAD(+) + H2O = L-glutamate + NADH + 2 H(+) [RHEA:30235]
  L-proline + a quinone = (S)-1-pyrroline-5-carboxylate + a quinol + H(+) [RHEA:23784]
